Pathway: One carbon pool by folate - Pseudonocardia petroleophila
KEGG pathway ppel00670
Organism: Pseudonocardia petroleophila (Prokaryotes > Bacteria > Actinomycetota > Pseudonocardia)
Genes are placed on KEGG's reference pathway by orthology. The organism may not use every step.
Class: Metabolism > Metabolism of cofactors and vitamins

[C1-unit interconversion, prokaryotes (module M00140, partly present)]
1. Tetrahydrofolate <=> 5,10-Methylenetetrahydrofolate. 5,10-Methylenetetrahydrofolate + Glycine + H2O <=> Tetrahydrofolate + L-Serine (R00945, EC 2.1.2.1). Catalysed by glycine hydroxymethyltransferase: H6H00_13905.
2. 5,10-Methylenetetrahydrofolate <=> 5,10-Methenyltetrahydrofolate. 5,10-Methylenetetrahydrofolate + NADP+ <=> 5,10-Methenyltetrahydrofolate + NADPH (R01220, EC 1.5.1.5). Catalysed by methylenetetrahydrofolate dehydrogenase (NADP+) / methenyltetrahydrofolate cyclohydrolase: H6H00_12675.
3. 5,10-Methenyltetrahydrofolate <=> 10-Formyltetrahydrofolate. 5,10-Methenyltetrahydrofolate + H2O <=> 10-Formyltetrahydrofolate + H+ (R01655, EC 3.5.4.9). Catalysed by methylenetetrahydrofolate dehydrogenase (NADP+) / methenyltetrahydrofolate cyclohydrolase: H6H00_12675.
4. 10-Formyltetrahydrofolate <=> Tetrahydrofolate. Reaction R00943. No gene is listed for this step.

[Further reactions]
- 5-Methyltetrahydrofolate <=> Tetrahydrofolate. 5-Methyltetrahydrofolate + L-Homocysteine <=> Tetrahydrofolate + L-Methionine (R00946, EC 2.1.1.13). Catalysed by 5-methyltetrahydrofolate--homocysteine methyltransferase: metH (H6H00_23575).
- Tetrahydrofolate <=> 5,10-Methylenetetrahydrofolate. [Protein]-S8-aminomethyldihydrolipoyllysine + Tetrahydrofolate <=> Dihydrolipoylprotein + 5,10-Methylenetetrahydrofolate + Ammonia (R04125, EC 2.1.2.10). Catalysed by glycine cleavage system T protein (aminomethyltransferase): gcvT (H6H00_17665).
- 5,10-Methylenetetrahydrofolate <=> Tetrahydrofolate. 5,10-Methylenetetrahydrofolate + dUMP + NADPH + H+ <=> Tetrahydrofolate + dTMP + NADP+ (R06613, EC 2.1.1.148). Catalysed by thymidylate synthase (FAD): H6H00_16675.
- 5,10-Methylenetetrahydrofolate => 5-Methyltetrahydrofolate. 5-Methyltetrahydrofolate + NAD+ <=> 5,10-Methylenetetrahydrofolate + NADH + H+ (R07168, EC 1.5.1.54). Catalysed by methylenetetrahydrofolate reductase (NADH): H6H00_27565.
- 5,10-Methenyltetrahydrofolate => Folinic acid. Folinic acid <=> 5,10-Methenyltetrahydrofolate + H2O (R02300, EC 2.1.2.10). Catalysed by glycine cleavage system T protein (aminomethyltransferase): gcvT.
- Folinic acid => 5,10-Methenyltetrahydrofolate. ATP + Folinic acid + H+ <=> ADP + Orthophosphate + 5,10-Methenyltetrahydrofolate (R02301, EC 6.3.3.2). Catalysed by 5-formyltetrahydrofolate cyclo-ligase: H6H00_04485, H6H00_21680.
- 5,10-Methenyltetrahydrofolate => Tetrahydrofolate. 5'-Phosphoribosylglycinamide + 5,10-Methenyltetrahydrofolate + H2O <=> 5'-Phosphoribosyl-N-formylglycinamide + Tetrahydrofolate (R04326, EC 2.1.2.2). Catalysed by phosphoribosylglycinamide formyltransferase 1: H6H00_12625.
- 10-Formyltetrahydrofolate => Tetrahydrofolate. 10-Formyltetrahydrofolate + H2O <=> Formate + Tetrahydrofolate (R00944, EC 3.5.1.10). Catalysed by formyltetrahydrofolate deformylase: purU (H6H00_27825), purU (H6H00_05350).
- 10-Formyltetrahydrofolate => Tetrahydrofolate. L-Methionyl-tRNA + 10-Formyltetrahydrofolate <=> Tetrahydrofolate + N-Formylmethionyl-tRNA (R03940, EC 2.1.2.9). Catalysed by methionyl-tRNA formyltransferase: H6H00_22755, H6H00_24765.
- 10-Formyltetrahydrofolate <=> Tetrahydrofolate. 10-Formyltetrahydrofolate + 5'-Phosphoribosylglycinamide <=> Tetrahydrofolate + 5'-Phosphoribosyl-N-formylglycinamide (R04325, EC 2.1.2.2). Catalysed by phosphoribosylglycinamide formyltransferase 1: H6H00_12625.
- 10-Formyltetrahydrofolate <=> Tetrahydrofolate. 10-Formyltetrahydrofolate + 1-(5'-Phosphoribosyl)-5-amino-4-imidazolecarboxamide <=> Tetrahydrofolate + 1-(5'-Phosphoribosyl)-5-formamido-4-imidazolecarboxamide (R04560, EC 2.1.2.3). Catalysed by phosphoribosylaminoimidazolecarboxamide formyltransferase / IMP cyclohydrolase: purH (H6H00_12630).

[Modules complete in this genome]
- Cysteine biosynthesis, homocysteine + serine => cysteine (M00338)
- Betaine biosynthesis, choline => betaine (M00555)
- Glycine cleavage system (M00621)
